Cell cycle > mitosis and meiosis > chromatin condensation > condensin I/II complex > CAP-C/SMC4 component
Cyanidioschyzon merolae, MapMan bin assignment (Mercator4 X4, Ensembl Plants 39)

Identifier: 13.3.1.1.1
Parent bin: Cell cycle > mitosis and meiosis > chromatin condensation > condensin I/II complex

Genes assigned to this bin (1):
- CYME_CME029C (chromosome assembly complex Condensin, core subunit C)
